One subsystem of AGORA2 Odoribacter laneus YIT 12061, a genome-scale metabolic model of Odoribacter laneus YIT 12061, version 2.01: 10 reactions and 8 genes.
Reactions are grouped by the subsystem they have in other AGORA2 strains.

1. 4-amino-5-hydroxymethyl-2-methylpyrimidine synthetase
   5-amino-1-(5-phospho-D-ribosyl)imidazole + H2O => 4-Amino-5-hydroxymethyl-2-methylpyrimidine + glycolaldehyde + 0.5 O2 + phosphate  (cytoplasm)
   Genes: g.27487.CDS.989

2. hydroxymethylpyrimidine kinase (ATP), EC 2.7.1.49
   4-Amino-5-hydroxymethyl-2-methylpyrimidine + ATP => 4-Amino-2-methyl-5-phosphomethylpyrimidine + ADP + H+  (cytoplasm)
   Genes: 742817.3.peg.910

3. phosphomethylpyrimidine kinase, EC 2.7.4.7
   4-Amino-2-methyl-5-phosphomethylpyrimidine + ATP => 2-Methyl-4-amino-5-hydroxymethylpyrimidine diphosphate + ADP  (cytoplasm)
   Genes: 742817.3.910_5_18_3.peg

4. thiamine-phosphate diphosphorylase, EC 2.5.1.3
   2-Methyl-4-amino-5-hydroxymethylpyrimidine diphosphate + 4-Methyl-5-(2-phosphoethyl)-thiazole + H+ => Diphosphate + Thiamin monophosphate  (cytoplasm)
   Genes: 742817.3.peg.910

5. thiamine-phosphate kinase, EC 2.7.4.16
   ATP + Thiamin monophosphate => ADP + Thiamine diphosphate  (cytoplasm)
   Genes: g.27487.CDS.2801

6. Thiamine-phosphate diphosphorylase
   2-Methyl-4-amino-5-hydroxymethylpyrimidine diphosphate + 4-Methyl-5-[2-(phosphonooxy)ethyl]-1,3-thiazole-2-carboxylate + 2 H+ <=> CO2 + Diphosphate + Thiamin monophosphate  (cytoplasm)
   Genes: 742817.3.910_5_18_3.peg

7. 4-amino-2-methyl-5-phosphomethylpyrimidine synthetase
   5-amino-1-(5-phospho-D-ribosyl)imidazole + H2O + NAD+ => 4-Amino-2-methyl-5-phosphomethylpyrimidine + 2 Formate + 3 H+ + NADH  (cytoplasm)
   Genes: 742817.3.peg.911

8. 4-amino-2-methyl-5-phosphomethylpyrimidine synthetase
   5-amino-1-(5-phospho-D-ribosyl)imidazole + S-Adenosyl-L-methionine => 4-Amino-2-methyl-5-phosphomethylpyrimidine + carbon monoxide + 5-Deoxyadenosine + Formate + 2 H+ + L-methionine  (cytoplasm)
   Genes: 742817.3.911_16.peg

9. Thiamin Pyrophosphokinase (Ec 2.7.6.2)
   ATP + Thiamin => AMP + H+ + Thiamine diphosphate  (cytoplasm)
   Genes: g.27487.CDS.1904

10. thiaminase, EC 3.5.99.2
   H2O + Thiamin => 4-Amino-5-hydroxymethyl-2-methylpyrimidine + 4-Methyl-5-(2-hydroxyethyl)-thiazole + H+  (cytoplasm)
   Genes: g.27487.CDS.2994

Genes: g.27487.CDS.989, 742817.3.peg.911, 742817.3.911_16.peg, 742817.3.peg.910, 742817.3.910_5_18_3.peg, g.27487.CDS.1904, g.27487.CDS.2994, g.27487.CDS.2801

Subsystem: Thiamine metabolism